Glycine biosynthesis in Citreimonas salinaria

Class: Amino-acid biosynthesis. Proteins placed by automatic annotation (unreviewed entries).

Sub-pathway: glycine from L-serine
Step 1 of 1: glycine hydroxymethyltransferase (EC 2.1.2.1). Genes: glyA (SAMN05444340_104222, A0A1H3HX54)
  (6R)-5,10-methylene-5,6,7,8-tetrahydrofolate + glycine + H2O = (6S)-5,6,7,8-tetrahydrofolate + L-serine [RHEA:15481]
